Organism: Malikia granosa. Proteins placed by automatic annotation (unreviewed entries).

Sub-pathway: (R)-pantoate from 3-methyl-2-oxobutanoate
Step 1 of 2: 3-methyl-2-oxobutanoate hydroxymethyltransferase (EC 2.1.2.11). Genes: panB (C6P64_05030, A0A2S9K6V7)
  (6R)-5,10-methylene-5,6,7,8-tetrahydrofolate + 3-methyl-2-oxobutanoate + H2O = 2-dehydropantoate + (6S)-5,6,7,8-tetrahydrofolate [RHEA:11824]
Step 2 of 2: 2-dehydropantoate 2-reductase (EC 1.1.1.169). Genes: C6P64_14280 (A0A2S9K230), C6P64_13295 (A0A2S9K2M7), C6P64_04515 (A0A2S9K838)
  (R)-pantoate + NADP(+) = 2-dehydropantoate + NADPH + H(+) [RHEA:16233]

Sub-pathway: beta-alanine from L-aspartate
Step 1 of 1: aspartate 1-decarboxylase (EC 4.1.1.11). Genes: panD (C6P64_05045, A0A2S9K728)
  L-aspartate + H(+) = beta-alanine + CO2 [RHEA:19497]

Sub-pathway: (R)-pantothenate from (R)-pantoate and beta-alanine
Step 1 of 1: pantoate--beta-alanine ligase (AMP-forming) (EC 6.3.2.1). Genes: panC (C6P64_05025, A0A2S9K6Y9)
  (R)-pantoate + beta-alanine + ATP = (R)-pantothenate + AMP + diphosphate + H(+) [RHEA:10912]

Pathway: (R)-pantothenate biosynthesis (cofactor biosynthesis) in Malikia granosa.
